D-tagatose 6-phosphate degradation in Clostridium grantii DSM 8605

Class: Carbohydrate metabolism. Proteins placed by automatic annotation (unreviewed entries).

Sub-pathway: D-glyceraldehyde 3-phosphate and glycerone phosphate from D-tagatose 6-phosphate
Step 1 of 2: tagatose-6-phosphate kinase (EC 2.7.1.144). Genes: SAMN02745207_00842 (A0A1M5SAJ3), SAMN02745207_02025 (A0A1M5V2M6)
  D-tagatofuranose 6-phosphate + ATP = D-tagatofuranose 1,6-bisphosphate + ADP + H(+) [RHEA:12420]
